Entner-Doudoroff pathway in Rugamonas apoptosis

Class: Carbohydrate metabolism. Proteins placed by automatic annotation (unreviewed entries).

Member: phosphogluconate dehydratase (EC 4.2.1.12). Genes: edd (H3H39_04830, A0A7W2F788)
  6-phospho-D-gluconate = 2-dehydro-3-deoxy-6-phospho-D-gluconate + H2O [RHEA:17277]
